AGORA2 Helicobacter apodemus SCJK1: Unassigned
Organism: Helicobacter apodemus SCJK1
3 reactions and 2 genes.
Reactions are grouped by the subsystem they have in other AGORA2 strains.

reaction | equation | compartment | EC | gene rule | PMID
ATP:(R)-Glycerate 3-Phosphotransferase Ec:2.7.1.31 | ATP + D-glycerate -> 3-Phospho-D-glycerate + ADP + H+ | cytoplasm | 2.7.1.31 | CDV25_RS03445 | -
Isocitrate:NADP+ Oxidoreductase (Decarboxylating) Ec:1.1.1.42 | Isocitrate + NADP+ <-> oxalatosuccinate(3-) + H+ + NADPH | cytoplasm | 1.1.1.42 | CDV25_RS06480 | -
Oxalosuccinate:NADP+ Oxidoreductase (Decarboxylating) Ec:1.1.1.42 | oxalatosuccinate(3-) + H+ -> 2-Oxoglutarate + CO2 | cytoplasm | 1.1.1.42 | CDV25_RS06480 | -